A KEGG organism pathway
Organism: Haloferax larsenii (Prokaryotes > Archaea > Methanobacteriota > Haloferax)
Derived from the reference map by orthology, which does not show that the pathway is active here.

## Reactions
- Phosphatidylserine => Phosphatidylethanolamine. Phosphatidylserine <=> Phosphatidylethanolamine + CO2 (R02055, EC 4.1.1.65). Catalysed by phosphatidylserine decarboxylase: KU306_05390.
- sn-Glycero-3-phosphocholine => sn-Glycerol 3-phosphate + Choline. sn-Glycero-3-phosphocholine + H2O <=> Choline + sn-Glycerol 3-phosphate (R01030, EC 3.1.4.46). Catalysed by glycerophosphoryl diester phosphodiesterase: KU306_00490.
- Glycerone phosphate => sn-Glycerol 1-phosphate. sn-Glycerol 1-phosphate + NAD+ <=> Glycerone phosphate + NADH + H+ (R05679, EC 1.1.1.261). Catalysed by glycerol-1-phosphate dehydrogenase [NAD(P)+]: KU306_08675.
- sn-Glycerol 1-phosphate => 3-(O-Geranylgeranyl)-sn-glycerol 1-phosphate. Geranylgeranyl diphosphate + sn-Glycerol 1-phosphate <=> Diphosphate + 3-(O-Geranylgeranyl)-sn-glycerol 1-phosphate (R04158, EC 2.5.1.41). Catalysed by phosphoglycerol geranylgeranyltransferase: KU306_07960, KU306_10110.
- 3-(O-Geranylgeranyl)-sn-glycerol 1-phosphate => 2,3-Bis-(O-geranylgeranyl)-sn-glycerol 1-phosphate. Geranylgeranyl diphosphate + 3-(O-Geranylgeranyl)-sn-glycerol 1-phosphate <=> Diphosphate + 2,3-Bis-(O-geranylgeranyl)-sn-glycerol 1-phosphate (R04520, EC 2.5.1.42). Catalysed by geranylgeranylglycerol-phosphate geranylgeranyltransferase: KU306_12220.
- 2,3-Bis-(O-geranylgeranyl)-sn-glycerol 1-phosphate => CDP-2,3-bis-(O-geranylgeranyl)-sn-glycerol. CTP + 2,3-Bis-(O-geranylgeranyl)-sn-glycerol 1-phosphate <=> Diphosphate + CDP-2,3-bis-(O-geranylgeranyl)-sn-glycerol (R08966, EC 2.7.7.67). Catalysed by CDP-2,3-bis-(O-geranylgeranyl)-sn-glycerol synthase: KU306_06355.
- CDP-2,3-bis-(O-geranylgeranyl)-sn-glycerol => 2,3-Bis-(O-geranylgeranyl)-sn-glycero-1-phospho-L-serine. CDP-2,3-bis-(O-geranylgeranyl)-sn-glycerol + L-Serine <=> CMP + 2,3-Bis-(O-geranylgeranyl)-sn-glycero-1-phospho-L-serine (R10255, EC 2.7.8.38). Catalysed by archaetidylserine synthase: KU306_10430.
- 2,3-Bis-(O-geranylgeranyl)-sn-glycerol 1-phosphate => 2,3-Bis-(O-phytanyl)-sn-glycerol 1-phosphate. 2,3-Bis-(O-phytanyl)-sn-glycerol 1-phosphate + 8 NAD+ <=> 2,3-Bis-(O-geranylgeranyl)-sn-glycerol 1-phosphate + 8 NADH + 8 H+ (R10325, EC 1.3.1.101). Catalysed by digeranylgeranylglycerophospholipid reductase: KU306_03510.
- 2,3-Bis-(O-geranylgeranyl)-sn-glycerol 1-phosphate => 2,3-Bis-(O-phytanyl)-sn-glycerol 1-phosphate. 2,3-Bis-(O-phytanyl)-sn-glycerol 1-phosphate + 8 NADP+ <=> 2,3-Bis-(O-geranylgeranyl)-sn-glycerol 1-phosphate + 8 NADPH + 8 H+ (R10326, EC 1.3.1.101). Catalysed by digeranylgeranylglycerophospholipid reductase: KU306_03510.
- 2,3-Bis-(O-geranylgeranyl)-sn-glycerol 1-phosphate => 2,3-Bis-(O-phytanyl)-sn-glycerol 1-phosphate. 2,3-Bis-(O-phytanyl)-sn-glycerol 1-phosphate + Acceptor <=> 2,3-Bis-(O-geranylgeranyl)-sn-glycerol 1-phosphate + Reduced acceptor (R10331, EC 1.3.7.11). Catalysed by digeranylgeranylglycerophospholipid reductase: KU306_03510.
- Glycerone phosphate => sn-Glycerol 1-phosphate. sn-Glycerol 1-phosphate + NADP+ <=> Glycerone phosphate + NADPH + H+ (R05680, EC 1.1.1.261). Catalysed by glycerol-1-phosphate dehydrogenase [NAD(P)+]: KU306_08675.
- sn-Glycerol 3-phosphate <=> Glycerone phosphate. sn-Glycerol 3-phosphate + FAD <=> Glycerone phosphate + FADH2 (R00848, EC 1.1.5.3). Catalysed by glycerol-3-phosphate dehydrogenase: glpA (KU306_12770); glycerol-3-phosphate dehydrogenase subunit B: glpB (KU306_12775); glycerol-3-phosphate dehydrogenase subunit C: KU306_12780.
- sn-Glycero-3-phosphoethanolamine => Ethanolamine + sn-Glycerol 3-phosphate. sn-Glycero-3-phosphoethanolamine + H2O <=> Ethanolamine + sn-Glycerol 3-phosphate (R01470, EC 3.1.4.46). Catalysed by glycerophosphoryl diester phosphodiesterase: KU306_00490.
- CDP-diacylglycerol => Phosphatidylglycerophosphate. CDP-diacylglycerol + sn-Glycerol 3-phosphate <=> CMP + Phosphatidylglycerophosphate (R01801, EC 2.7.8.5). Catalysed by CDP-diacylglycerol---glycerol-3-phosphate 3-phosphatidyltransferase: KU306_10375.

The pathway described above: Glycerophospholipid metabolism - Haloferax larsenii
KEGG pathway hls00564
Class: Metabolism > Lipid metabolism
